Organism: Malus domestica. PlantSEED functional roles with their genes and reactions; genes were assigned by protein similarity to curated Arabidopsis enzymes.

Adenylate kinase (EC 2.7.4.3)
  genes: MDP0000158447, MDP0000261087, MDP0000307854, MDP0000276026, MDP0000124417, MDP0000783760, MDP0000126324, MDP0000132840, MDP0000237793, MDP0000318499
  ATP + AMP <=> 2 ADP
Nucleoside diphosphate kinase (EC 2.7.4.6)
  genes: MDP0000322880, MDP0000259403, MDP0000258655, MDP0000776953, MDP0000653359, MDP0000628197, MDP0000530424, MDP0000207763, MDP0000263172
  ATP + dCDP <=> ADP + dCTP
  ATP + dTDP <=> ADP + TTP
  ATP + GDP <=> ADP + GTP
  ATP + dUDP <=> ADP + dUTP
  ATP + CDP <=> ADP + CTP
  ATP + UDP <=> ADP + UTP
  ATP + dADP <=> ADP + dATP
  ATP + dGDP <=> ADP + dGTP
Adenylosuccinate synthetase (EC 6.3.4.4)
  genes: MDP0000305478, MDP0000849495, MDP0000252318
  GTP + L-Aspartate + IMP <=> Phosphate + GDP + 2 H+ + Adenylosuccinate
Adenylosuccinate lyase (EC 4.3.2.2)
  genes: MDP0000932247, MDP0000256558, MDP0000405137
  SAICAR <=> Fumarate + AICAR
  Adenylosuccinate <=> AMP + Fumarate
Phosphoribosylaminoimidazolecarboxamide formyltransferase (EC 2.1.2.3)
  genes: MDP0000378491, MDP0000444049, MDP0000712248, MDP0000654452, MDP0000174860
  10-Formyltetrahydrofolate + AICAR <=> Tetrahydrofolate + FAICAR
Phosphoribosylglycinamide formyltransferase (EC 2.1.2.2)
  genes: MDP0000498780, MDP0000212517, MDP0000190678
  10-Formyltetrahydrofolate + GAR <=> H+ + Tetrahydrofolate + N-Formyl-GAR
Phosphoribosylformylglycinamidine synthase, glutamine amidotransferase subunit (EC 6.3.5.3)
  genes: MDP0000434539, MDP0000141076, MDP0000595109
  H2O + ATP + L-Glutamine + N-Formyl-GAR => ADP + Phosphate + L-Glutamate + H+ + 5'-Phosphoribosylformylglycinamidine
Phosphoribosylformylglycinamidine synthase, synthetase subunit (EC 6.3.5.3)
  genes: MDP0000434539, MDP0000141076, MDP0000595109
  H2O + ATP + L-Glutamine + N-Formyl-GAR => ADP + Phosphate + L-Glutamate + H+ + 5'-Phosphoribosylformylglycinamidine
Ribose-phosphate pyrophosphokinase (EC 2.7.6.1)
  genes: MDP0000143004, MDP0000875863, MDP0000274498, MDP0000188364, MDP0000531623, MDP0000938155, MDP0000259687, MDP0000241227
  ATP + ribose-5-phosphate <=> AMP + H+ + PRPP
Amidophosphoribosyltransferase (EC 2.4.2.14)
  genes: MDP0000552080, MDP0000802170
  H2O + L-Glutamine + PRPP => PPi + L-Glutamate + 5-Phosphoribosylamine
Phosphoribosylamine--glycine ligase (EC 6.3.4.13)
  genes: MDP0000492018, MDP0000121134, MDP0000588268
  ATP + Glycine + 5-Phosphoribosylamine <=> ADP + Phosphate + H+ + GAR
Ribonucleotide reductase of class Ia (aerobic), alpha subunit (EC 1.17.4.1)
  genes: MDP0000014856, MDP0000260116
  H2O + dUTP + Ox-Thioredoxin <=> UTP + Red-Thioredoxin
  H2O + dCTP + Ox-Thioredoxin <=> CTP + Red-Thioredoxin
  H2O + dADP + Ox-Thioredoxin <=> ADP + Red-Thioredoxin
  H2O + dGDP + Ox-Thioredoxin <=> GDP + Red-Thioredoxin
  H2O + dCDP + Ox-Thioredoxin <=> CDP + Red-Thioredoxin
  H2O + dGTP + Ox-Thioredoxin <=> GTP + Red-Thioredoxin
  H2O + dUDP + Ox-Thioredoxin <=> UDP + Red-Thioredoxin
  H2O + dATP + Ox-Thioredoxin <=> ATP + Red-Thioredoxin
Ribonucleotide reductase of class Ia (aerobic), beta subunit (EC 1.17.4.1)
  genes: MDP0000225340, MDP0000230224, MDP0000268677, MDP0000235566, MDP0000939379
  H2O + dUTP + Ox-Thioredoxin <=> UTP + Red-Thioredoxin
  H2O + dCTP + Ox-Thioredoxin <=> CTP + Red-Thioredoxin
  H2O + dADP + Ox-Thioredoxin <=> ADP + Red-Thioredoxin
  H2O + dGDP + Ox-Thioredoxin <=> GDP + Red-Thioredoxin
  H2O + dCDP + Ox-Thioredoxin <=> CDP + Red-Thioredoxin
  H2O + dGTP + Ox-Thioredoxin <=> GTP + Red-Thioredoxin
  H2O + dUDP + Ox-Thioredoxin <=> UDP + Red-Thioredoxin
  H2O + dATP + Ox-Thioredoxin <=> ATP + Red-Thioredoxin
Phosphoribosylaminoimidazole carboxylase ATPase subunit (EC 4.1.1.21)
  genes: MDP0000196514, MDP0000862532, MDP0000792536
  H+ + 5'-Phosphoribosyl-4-carboxy-5-aminoimidazole <=> CO2 + AIR
Phosphoribosylaminoimidazole carboxylase catalytic subunit (EC 4.1.1.21)
  genes: MDP0000196514, MDP0000862532, MDP0000792536, MDP0000242721, MDP0000243228
  H+ + 5'-Phosphoribosyl-4-carboxy-5-aminoimidazole <=> CO2 + AIR
Phosphoribosylformylglycinamidine cyclo-ligase (EC 6.3.3.1)
  genes: MDP0000319227, MDP0000163774, MDP0000272620, MDP0000153621, MDP0000271278, MDP0000322214
  ADP + Phosphate + H+ + AIR => ATP + 5'-Phosphoribosylformylglycinamidine
Phosphoribosylaminoimidazole-succinocarboxamide synthase (EC 6.3.2.6)
  genes: MDP0000154184, MDP0000294564, MDP0000126222
  ATP + L-Aspartate + 5'-Phosphoribosyl-4-carboxy-5-aminoimidazole => ADP + Phosphate + 2 H+ + SAICAR
Guanylate kinase (EC 2.7.4.8)
  genes: MDP0000235395, MDP0000164672, MDP0000235396, MDP0000159733
  ATP + GMP <=> ADP + GDP
IMP cyclohydrolase (EC 3.5.4.10)
  genes: MDP0000378491, MDP0000444049, MDP0000712248, MDP0000654452, MDP0000174860
  H2O + IMP => FAICAR
Inosine-5'-monophosphate dehydrogenase (EC 1.1.1.205)
  genes: MDP0000513733, MDP0000605712, MDP0000248508, MDP0000257303, MDP0000179569, MDP0000280612, MDP0000753637
  H2O + NAD + IMP <=> NADH + H+ + XMP
GMP synthase [glutamine-hydrolyzing] (EC 6.3.5.2)
  genes: MDP0000930760, MDP0000313594
  H2O + ATP + L-Glutamine + XMP => PPi + AMP + L-Glutamate + 2 H+ + GMP

PlantSEED subsystem: Purine de novo biosynthesis.
Class: Energy; Nucleic acids
MetaCyc pathways covered: 5-aminoimidazole ribonucleotide biosynthesis I; inosine-5'-phosphate biosynthesis II; superpathway of adenosine nucleotides de novo biosynthesis II